A KEGG organism pathway
Organism: Pseudomonas azerbaijanorientalis (Prokaryotes > Bacteria > other Gammaproteobacteria > Pseudomonas)
Genes are placed on KEGG's reference pathway by orthology. The organism may not use every step.

[Reaction sequence 1]
Step 1: D-Fructose 6-phosphate <=> D-Mannose 6-phosphate. D-Mannose 6-phosphate <=> D-Fructose 6-phosphate (R00772, EC 5.3.1.8). Catalysed by mannose-1-phosphate guanylyltransferase / mannose-6-phosphate isomerase: KSS91_08595, KSS91_23900.
Step 2: D-Mannose 6-phosphate <=> D-Mannose 1-phosphate (R01818, EC 5.4.2.8). Catalysed by phosphomannomutase / phosphoglucomutase: KSS91_00120.
Step 3: D-Mannose 1-phosphate => GDP-mannose. GTP + D-Mannose 1-phosphate <=> Diphosphate + GDP-mannose (R00885, EC 2.7.7.13). Catalysed by mannose-1-phosphate guanylyltransferase / mannose-6-phosphate isomerase: KSS91_08595, KSS91_23900.

[Reaction sequence 2]
Step 1: GDP-mannose => GDP-4-dehydro-6-deoxy-D-mannose. GDP-mannose <=> GDP-4-dehydro-6-deoxy-D-mannose + H2O (R00888, EC 4.2.1.47). Catalysed by GDPmannose 4,6-dehydratase: gmd (KSS91_08600).
Step 2: GDP-4-dehydro-6-deoxy-D-mannose <=> GDP-6-deoxy-D-mannose. GDP-6-deoxy-D-mannose + NAD+ <=> GDP-4-dehydro-6-deoxy-D-mannose + NADH + H+ (R03397, EC 1.1.1.281). Catalysed by GDP-4-dehydro-6-deoxy-D-mannose reductase: KSS91_08605. Alternatively: GDP-6-deoxy-D-mannose + NADP+ <=> GDP-4-dehydro-6-deoxy-D-mannose + NADPH + H+ (R03399, EC 1.1.1.281). Catalysed by GDP-4-dehydro-6-deoxy-D-mannose reductase: KSS91_08605.

[Further reactions]
  D-Fructose => D-Fructose 6-phosphate. ATP + D-Fructose <=> ADP + D-Fructose 6-phosphate (R00760, EC 2.7.1.4). Catalysed by fructokinase: KSS91_13780.
  D-Fructose 1,6-bisphosphate => D-Fructose 6-phosphate. D-Fructose 1,6-bisphosphate + H2O <=> D-Fructose 6-phosphate + Orthophosphate (R00762, EC 3.1.3.11). Catalysed by fructose-1,6-bisphosphatase I: KSS91_02265.
  D-Fructose 1,6-bisphosphate <=> D-Glyceraldehyde 3-phosphate. D-Fructose 1,6-bisphosphate <=> Glycerone phosphate + D-Glyceraldehyde 3-phosphate (R01068, EC 4.1.2.13). Catalysed by fructose-bisphosphate aldolase, class II: fba (KSS91_26850).
  D-Glyceraldehyde 3-phosphate <=> Glycerone phosphate (R01015, EC 5.3.1.1). Catalysed by triosephosphate isomerase (TIM): tpiA (KSS91_04335).
  D-Fructose 1-phosphate <=> Glycerone phosphate + D-Glyceraldehyde (R02568, EC 4.1.2.13). Catalysed by fructose-bisphosphate aldolase, class II: fba.
  D-Fructose 1-phosphate => D-Fructose 1,6-bisphosphate. ATP + D-Fructose 1-phosphate <=> ADP + D-Fructose 1,6-bisphosphate (R13203, EC 2.7.1.56). Catalysed by 1-phosphofructokinase: pfkB (KSS91_04440).
  D-Fructose => D-Fructose 1-phosphate. Protein N(pi)-phospho-L-histidine + D-Fructose <=> Protein histidine + D-Fructose 1-phosphate (R03232, EC 2.7.1.202). Catalysed by fructose PTS system EIIBC or EIIC component: KSS91_04445.
  GDP-mannose => GDP-D-mannuronate. GDP-mannose + H2O + 2 NAD+ <=> GDP-D-mannuronate + 2 NADH + 2 H+ (R00880, EC 1.1.1.132). Catalysed by GDP-mannose 6-dehydrogenase: KSS91_23845.
  GDP-D-mannuronate => (beta-D-Mannuronate)n. GDP-D-mannuronate + (beta-D-Mannuronate)n <=> (beta-D-Mannuronate)n + GDP (R08692, EC 2.4.1.33). Catalysed by mannuronan synthase: alg8 (KSS91_23850); mannuronan synthase: KSS91_23855.
  (beta-D-Mannuronate)n <=> (Alginate)n (R08693, EC 5.1.3.37). Catalysed by mannuronan 5-epimerase: algG (KSS91_23870).
  (Alginate)n <=> Oligouronide with 4-deoxy-alpha-L-erythro-hex-4-enopyranuronosyl group (R03706, EC 4.2.2.3). Catalysed by poly(beta-D-mannuronate) lyase: KSS91_23880.
  L-Rhamnonate => 2-Dehydro-3-deoxy-L-rhamnonate. L-Rhamnonate <=> 2-Dehydro-3-deoxy-L-rhamnonate + H2O (R03774, EC 4.2.1.90). Catalysed by L-rhamnonate dehydratase: rhmD (KSS91_09790).
  L-Fuculose 1-phosphate => (S)-Lactaldehyde + Glycerone phosphate. L-Fuculose 1-phosphate <=> Glycerone phosphate + (S)-Lactaldehyde (R02262, EC 4.1.2.17). Catalysed by L-fuculose-phosphate aldolase: KSS91_07085.
  D-Mannitol 1-phosphate <=> Mannitol. D-Mannitol 1-phosphate + H2O <=> Mannitol + Orthophosphate (R02167, EC 3.1.3.22). Catalysed by mannitol-1-/sugar-/sorbitol-6-phosphatase: KSS91_18025.

Name of this pathway: Fructose and mannose metabolism - Pseudomonas azerbaijanorientalis
KEGG pathway paze00051
Class: Metabolism > Carbohydrate metabolism

[Modules complete in this genome]
  GDP-Man biosynthesis, Fru-6P => GDP-Man (M01000)
  GDP-D-Rha biosynthesis, GDP-Man => GDP-D-Rha (M01018)
